Tricarboxylic acid cycle in Marixanthomonas ophiurae

Class: Carbohydrate metabolism. Proteins placed by automatic annotation (unreviewed entries).

Sub-pathway: (S)-malate from fumarate
Step 1 of 1: fumarate hydratase (EC 4.2.1.2). Genes: fumC (DZ858_14290, A0A3E1Q8C8)
  (S)-malate = fumarate + H2O [RHEA:12460]

Sub-pathway: oxaloacetate from (S)-malate (quinone route)
Step 1 of 1: malate dehydrogenase (quinone) (EC 1.1.5.4). Genes: mqo (DZ858_11190, A0A3E1Q8M5)
  (S)-malate + a quinone = a quinol + oxaloacetate [RHEA:46012]

Sub-pathway: isocitrate from oxaloacetate
Step 1 of 2: citrate synthase (unknown stereospecificity) (EC 2.3.3.16); citrate (Si)-synthase (EC 2.3.3.1). Genes: DZ858_00750 (A0A3E1Q939)
  oxaloacetate + acetyl-CoA + H2O = citrate + CoA + H(+) [RHEA:16845]
Step 2 of 2: aconitate hydratase (EC 4.2.1.3). Genes: DZ858_09230 (A0A3E1QDJ5)
  citrate = D-threo-isocitrate [RHEA:10336]

Sub-pathway: succinate from succinyl-CoA (ligase route)
Step 1 of 1: succinate--CoA ligase (ADP-forming) (EC 6.2.1.5); succinate--CoA ligase (GDP-forming) (EC 6.2.1.4). Genes: sucC (DZ858_10800, A0A3E1Q6H8), sucD (DZ858_13800, A0A3E1Q850)
  succinate + ATP + CoA = succinyl-CoA + ADP + phosphate [RHEA:17661]
  GTP + succinate + CoA = succinyl-CoA + GDP + phosphate [RHEA:22120]
